Glutathione metabolism - Corynebacterium argentoratense
KEGG pathway caz00480
Organism: Corynebacterium argentoratense (Prokaryotes > Bacteria > Actinomycetota > Corynebacterium)
Projected from a reference pathway through KEGG orthologs, so not all of it need apply to this organism.
Class: Metabolism > Metabolism of other amino acids

## Reactions
* L-Glutamate => gamma-L-Glutamyl-L-cysteine. ATP + L-Glutamate + L-Cysteine <=> ADP + Orthophosphate + gamma-L-Glutamyl-L-cysteine (R00894, EC 6.3.2.2). Catalysed by glutamate---cysteine ligase / carboxylate-amine ligase: CARG_08815.
* 5-Oxoproline => L-Glutamate. ATP + 5-Oxoproline + 2 H2O <=> ADP + Orthophosphate + L-Glutamate (R00251, EC 3.5.2.9). Catalysed by 5-oxoprolinase (ATP-hydrolysing) subunit A: CARG_03475.
* Glutathione => Cys-Gly + L-Glutamate. Glutathione + H2O <=> Cys-Gly + L-Glutamate (R00494, EC 3.4.19.13). Catalysed by gamma-glutamyltranspeptidase / glutathione hydrolase: CARG_01210.
* Cys-Gly => Glycine + L-Cysteine. Cys-Gly + H2O <=> L-Cysteine + Glycine (R00899, EC 3.4.11.1, 3.4.11.2). Catalysed by leucyl aminopeptidase: CARG_06865; aminopeptidase N: CARG_07620.
* Glutathione + L-Amino acid => (5-L-Glutamyl)-L-amino acid + Cys-Gly. Glutathione + L-Amino acid <=> Cys-Gly + (5-L-Glutamyl)-L-amino acid (R01262, EC 2.3.2.2). Catalysed by gamma-glutamyltranspeptidase / glutathione hydrolase: CARG_01210.
* R-S-Glutathione => R-S-Cysteinylglycine + L-Glutamate. R-S-Glutathione + H2O <=> R-S-Cysteinylglycine + L-Glutamate (R03916, EC 2.3.2.2). Catalysed by gamma-glutamyltranspeptidase / glutathione hydrolase: CARG_01210.
* R-S-Cysteinylglycine => S-Substituted L-cysteine + Glycine. R-S-Cysteinylglycine + H2O <=> S-Substituted L-cysteine + Glycine (R04951, EC 3.4.11.1, 3.4.11.2). Catalysed by leucyl aminopeptidase: CARG_06865; aminopeptidase N: CARG_07620.
* NADP+ => NADPH. Isocitrate + NADP+ <=> 2-Oxoglutarate + CO2 + NADPH + H+ (R00267, EC 1.1.1.42). Catalysed by isocitrate dehydrogenase: CARG_07840.
* NADP+ => NADPH. 6-Phospho-D-gluconate + NADP+ <=> D-Ribulose 5-phosphate + CO2 + NADPH + H+ (R01528, EC 1.1.1.44). Catalysed by 6-phosphogluconate dehydrogenase: CARG_04600.
* NADP+ => NADPH. beta-D-Glucose 6-phosphate + NADP+ <=> D-Glucono-1,5-lactone 6-phosphate + NADPH + H+ (R02736, EC 1.1.1.363, 1.1.1.49). Catalysed by glucose-6-phosphate 1-dehydrogenase: CARG_05090.
